Organism: Selaginella moellendorffii
Source: MapMan bin assignment (PLAZA 5.0)

Genes assigned to this bin (1):
- SMO200G0142

MapMan bin: RNA biosynthesis > RNA polymerase II-dependent transcription > transcription termination > helicase (SEN1)
Identifier: 15.3.6.1
Parent bin: RNA biosynthesis > RNA polymerase II-dependent transcription > transcription termination
